L-serine biosynthesis in Candidatus Pseudothioglobus singularis PS1

Class: Amino-acid biosynthesis. Proteins placed by automatic annotation (unreviewed entries).

Sub-pathway: L-serine from 3-phospho-D-glycerate
Step 1 of 3: phosphoglycerate dehydrogenase (EC 1.1.1.95); 2-oxoglutarate reductase (EC 1.1.1.399). Genes: W908_03415 (A0A0M5KW50)
  (2R)-3-phosphoglycerate + NAD(+) = 3-phosphooxypyruvate + NADH + H(+) [RHEA:12641]
  (R)-2-hydroxyglutarate + NAD(+) = 2-oxoglutarate + NADH + H(+) [RHEA:49612]
Step 2 of 3: phosphoserine transaminase (EC 2.6.1.52). Genes: serC (W908_03410, A0A0M4LPB0)
  O-phospho-L-serine + 2-oxoglutarate = 3-phosphooxypyruvate + L-glutamate [RHEA:14329]
  4-(phosphooxy)-L-threonine + 2-oxoglutarate = (R)-3-hydroxy-2-oxo-4-phosphooxybutanoate + L-glutamate [RHEA:16573]
Step 3 of 3: phosphoserine phosphatase (EC 3.1.3.3). Genes: W908_03405 (A0A0M4L3U6)
  O-phospho-D-serine + H2O = D-serine + phosphate [RHEA:24873]
  O-phospho-L-serine + H2O = L-serine + phosphate [RHEA:21208]
